2-deoxy-D-ribose 1-phosphate degradation in Cutibacterium avidum ATCC 25577

Class: Carbohydrate degradation. Proteins placed by automatic annotation (unreviewed entries).

Sub-pathway: D-glyceraldehyde 3-phosphate and acetaldehyde from 2-deoxy-alpha-D-ribose 1-phosphate
Step 2 of 2: deoxyribose-phosphate aldolase (EC 4.1.2.4). Genes: deoC (HMPREF9153_0665, G4CVV8)
  2-deoxy-D-ribose 5-phosphate = D-glyceraldehyde 3-phosphate + acetaldehyde [RHEA:12821]
